Organism: Panurus biarmicus. Proteins placed by automatic annotation (unreviewed entries).

Member: small monomeric GTPase (EC 3.6.5.2). Genes: Rab40c (PANBIA_R11239, A0A7K6M9U8)
  GTP + H2O = GDP + phosphate + H(+) [RHEA:19669]
Other members. Genes: Dtx1 (PANBIA_R05517, A0A7K6LYC5), Znrf3 (PANBIA_R12272, A0A7K6LYH2), Wsb2 (PANBIA_R05512, A0A7K6LYJ2), Ubac1 (PANBIA_R10959, A0A7K6LZ07), Anapc5 (PANBIA_R09502, A0A7K6LZ62), Mib1 (PANBIA_R03239, A0A7K6M048), Dtx2 (PANBIA_R04280, A0A7K6M1H9), Smurf1 (PANBIA_R10899, A0A7K6M1N6), Nedd4 (PANBIA_R00367, A0A7K6M234), Socs4 (PANBIA_R09930, A0A7K6M268), Asb6 (PANBIA_R09937, A0A7K6M2E6), Socs3 (PANBIA_R08173, A0A7K6M391), Rnf182_0 (PANBIA_R05587, A0A7K6M3H3), Neurl2 (PANBIA_R10824, A0A7K6M3I4), Dtx3l_0 (PANBIA_R08364, A0A7K6M4V3), Rnf43 (PANBIA_R11053, A0A7K6M4Y7), Fbxo32 (PANBIA_R00482, A0A7K6M5P1), Dtx4 (PANBIA_R06899, A0A7K6M5T6), Rnf185 (PANBIA_R01613, A0A7K6M682), Rnf2 (PANBIA_R11558, A0A7K6M6A6), Asb3 (PANBIA_R00382, A0A7K6M6R3), Mkrn1_1 (PANBIA_R04609, A0A7K6M7E8), Asb1 (PANBIA_R10228, A0A7K6M896), March4 (PANBIA_R10369, A0A7K6M8D9), Sh3rf3 (PANBIA_R07809, A0A7K6M8T0), Klhl15 (PANBIA_R13286, A0A7K6M971), Anapc16 (PANBIA_R11193, A0A7K6M9A6), Klhl25 (PANBIA_R07571, A0A7K6MA85), Ddb1 (PANBIA_R08523, A0A7K6MAB1), Klhl21 (PANBIA_R09192, A0A7K6MBD7), Asb10 (PANBIA_R08812, A0A7K6MBD9), Spsb3 (PANBIA_R12602, A0A7K6MBQ2), Socs1_0 (PANBIA_R09891, A0A7K6MBW6), Asb12 (PANBIA_R00594, A0A7K6MBZ7), Prpf19 (PANBIA_R08521, A0A7K6MC37), Asb2 (PANBIA_R00921, A0A7K6MDE9), Asb4 (PANBIA_R02617, A0A7K6MEC6), Ube4a (PANBIA_R05730, A0A7K6MEG7), Asb18 (PANBIA_R07825, A0A7K6MEJ2), Tulp4 (PANBIA_R10662, A0A7K6MEK1), Fbxo43 (PANBIA_R10181, A0A7K6MEN5), Rnf152 (PANBIA_R10632, A0A7K6MEY4), Klhl17 (PANBIA_R06085, A0A7K6MF54), Crbn (PANBIA_R11773, A0A7K6MFF7), Sh3rf1 (PANBIA_R02310, A0A7K6MFZ4), Klhl3 (PANBIA_R03285, A0A7K6MG04), Kctd21 (PANBIA_R07640, A0A7K6MGM7), Fbxo31 (PANBIA_R03557, A0A7K6MGS7), Asb14 (PANBIA_R03047, A0A7K6MGU0), Klhl36 (PANBIA_R06237, A0A7K6MH68), Siah1 (PANBIA_R01157, A0A7K6MI68), Wsb1 (PANBIA_R07642, A0A7K6MIY3), Klhl22 (PANBIA_R10249, A0A7K6MJD9), Dtx3 (PANBIA_R13697, A0A7K6MJK8), Anapc2 (PANBIA_R00572, A0A7K6MJL4), Cbll1 (PANBIA_R04853, A0A7K6MJP9), Ifi35_1 (PANBIA_R14547, A0A7K6MKI2), Cish (PANBIA_R06701, A0A7K6MKZ0), Ltn1_1 (PANBIA_R10056, A0A7K6MLY4), Rnf182_1 (PANBIA_R02255, A0A7K6MM94), Dcaf13_0 (PANBIA_R11693, A0A7K6MMI7), Dtx3l_1 (PANBIA_R05837, A0A7K6MMK2), Asb11 (PANBIA_R11485, A0A7K6MN04), Ltn1_0 (PANBIA_R10055, A0A7K6MNA7), Socs6 (PANBIA_R12049, A0A7K6MNZ8), Cbl (PANBIA_R09976, A0A7K6MPE2), Socs5 (PANBIA_R05083, A0A7K6MPQ7), Rnf166 (PANBIA_R06038, A0A7K6MPT6), Asb9 (PANBIA_R11483, A0A7K6MPV1), Ube4b (PANBIA_R09319, A0A7K6MQ41), Fbxo25 (PANBIA_R05151, A0A7K6MQ66), Spsb4 (PANBIA_R02422, A0A7K6MQM1), Siah3 (PANBIA_R03968, A0A7K6MQY8), Spsb1 (PANBIA_R04598, A0A7K6MR58), Rnf114 (PANBIA_R01055, A0A7K6MRJ4), Traf6 (PANBIA_R01073, A0A7K6MRL5), Rnf138 (PANBIA_R05386, A0A7K6MRS5), Rnf146 (PANBIA_R01333, A0A7K6MRZ5), Fbxo5 (PANBIA_R00720, A0A7K6MSE7), Cul3 (PANBIA_R01017, A0A7K6MUE7), Cblb (PANBIA_R02512, A0A7K6MUP7), March11_1 (PANBIA_R10753, A0A7K6MV40), Asb8 (PANBIA_R11685, A0A7K6MVI2), Mib2 (PANBIA_R09408, A0A7K6MVJ9), Asb16 (PANBIA_R13749, A0A7K6MVN4), Rad18 (PANBIA_R01232, A0A7K6MW87), Nedd4l (PANBIA_R02364, A0A7K6MWN3), Uhrf1 (PANBIA_R09093, A0A7K6MX12), Fbxo45 (PANBIA_R06606, A0A7K6MXG6), Mylip (PANBIA_R01349, A0A7K6MXH7)

Pathway: protein ubiquitination (protein modification) in Panurus biarmicus.
